Lipoprotein biosynthesis (signal peptide cleavage) in Tolypothrix tenuis PCC 7101

Class: Protein modification. Proteins placed by automatic annotation (unreviewed entries).

Other members. Genes: lspA (NIES37_43620, A0A1Z4N3Y3)
